MapMan bin: Protein translocation > peroxisome > importomer translocation system > receptor polyubiquitination system > component Pex2
Species: Carpinus fangiana
Database: MapMan bin assignment (PLAZA 5.0)
Identifier: 23.4.1.4.1
Parent bin: Protein translocation > peroxisome > importomer translocation system > receptor polyubiquitination system

Genes assigned to this bin (1):
- Cfa002106
